Glyma.18G224500 targets (part 1 of 2)
Glycine max, PlantRegMap

Method: promoter motif matches that lie in conserved elements or pass the FunTFBS conservation filter

Targets with a functional binding site (FunTFBS) (889):
Glyma.08G148500 Glyma.04G032400 Glyma.20G214100 Glyma.10G082600 Glyma.13G030200 Glyma.13G361400 Glyma.09G187700 Glyma.01G240300 Glyma.13G181800 Glyma.02G162300 Glyma.14G016700 Glyma.12G013300 Glyma.15G169300 Glyma.06G099400 Glyma.07G170200 Glyma.08G013200 Glyma.02G248500 Glyma.07G001900 Glyma.11G007500 Glyma.17G051900 Glyma.03G254800 Glyma.18G165800 Glyma.02G221300 Glyma.08G036900 Glyma.15G260100
Glyma.17G135400 Glyma.03G028500 Glyma.10G141000 Glyma.15G118100 Glyma.09G000200 Glyma.03G119700 Glyma.02G215000 Glyma.18G163200 Glyma.17G151900 Glyma.12G164900 Glyma.14G197300 Glyma.18G138200 Glyma.06G164300 Glyma.05G202200 Glyma.02G187100 Glyma.02G210600 Glyma.07G234300 Glyma.04G142300 Glyma.04G035500 Glyma.19G161800 Glyma.19G234300 Glyma.14G053800 Glyma.09G213900 Glyma.03G094200 Glyma.10G182200
Glyma.15G240500 Glyma.13G298200 Glyma.08G356500 Glyma.16G111100 Glyma.06G079100 Glyma.05G144800 Glyma.05G141600 Glyma.19G098500 Glyma.10G246200 Glyma.17G173000 Glyma.07G023800 Glyma.19G243200 Glyma.18G041200 Glyma.13G288300 Glyma.08G158300 Glyma.03G068700 Glyma.14G096100 Glyma.18G263600 Glyma.10G153700 Glyma.04G021900 Glyma.07G047500 Glyma.17G006300 Glyma.10G016300 Glyma.02G146500 Glyma.17G180600
Glyma.09G015600 Glyma.05G073300 Glyma.19G044900 Glyma.08G064900 Glyma.05G219900 Glyma.08G336600 Glyma.10G166200 Glyma.04G245400 Glyma.08G139700 Glyma.10G175400 Glyma.11G199900 Glyma.05G184300 Glyma.04G180800 Glyma.04G010300 Glyma.06G306300 Glyma.17G029100 Glyma.19G070800 Glyma.19G246500 Glyma.13G154500 Glyma.14G042800 Glyma.06G088700 Glyma.05G104800 Glyma.06G176500 Glyma.16G110600 Glyma.18G078900
Glyma.10G257600 Glyma.12G191900 Glyma.17G230100 Glyma.10G245800 Glyma.01G134100 Glyma.03G248800 Glyma.14G109200 Glyma.12G045700 Glyma.15G198300 Glyma.19G238400 Glyma.15G263400 Glyma.03G029100 Glyma.04G253600 Glyma.08G029700 Glyma.02G134500 Glyma.19G097600 Glyma.07G225200 Glyma.10G137700 Glyma.07G151500 Glyma.19G023200 Glyma.02G061600 Glyma.07G248400 Glyma.04G181600 Glyma.06G076500 Glyma.11G243600
Glyma.14G079600 Glyma.18G117800 Glyma.13G243000 Glyma.13G312800 Glyma.20G205400 Glyma.10G112300 Glyma.08G046100 Glyma.05G215500 Glyma.15G275400 Glyma.06G094800 Glyma.11G175000 Glyma.06G290200 Glyma.11G095300 Glyma.09G140600 Glyma.13G155400 Glyma.05G130500 Glyma.16G047600 Glyma.06G018800 Glyma.09G009900 Glyma.09G195700 Glyma.10G015500 Glyma.01G063000 Glyma.11G251300 Glyma.09G142000 Glyma.05G102800
Glyma.03G143200 Glyma.06G019200 Glyma.06G317200 Glyma.11G152600 Glyma.10G197400 Glyma.15G054400 Glyma.06G040500 Glyma.06G063000 Glyma.20G244100 Glyma.17G011400 Glyma.17G250300 Glyma.13G082100 Glyma.10G028800 Glyma.17G001800 Glyma.13G171700 Glyma.01G008100 Glyma.17G081100 Glyma.16G015700 Glyma.18G248100 Glyma.09G048800 Glyma.15G106800 Glyma.03G109200 Glyma.02G249300 Glyma.17G256700 Glyma.04G089300
Glyma.08G004600 Glyma.05G099300 Glyma.17G249700 Glyma.07G139100 Glyma.20G122800 Glyma.14G164700 Glyma.03G018700 Glyma.15G155600 Glyma.02G081100 Glyma.02G219400 Glyma.04G030500 Glyma.16G221800 Glyma.07G184300 Glyma.05G161000 Glyma.17G032700 Glyma.06G197900 Glyma.03G202300 Glyma.09G235600 Glyma.08G097900 Glyma.02G172900 Glyma.14G154400 Glyma.10G051700 Glyma.02G027400 Glyma.02G306700 Glyma.13G203100
Glyma.17G026500 Glyma.13G130100 Glyma.16G063100 Glyma.02G035000 Glyma.03G038200 Glyma.01G084700 Glyma.09G133500 Glyma.15G234800 Glyma.19G114500 Glyma.15G110100 Glyma.15G140600 Glyma.04G257100 Glyma.08G127100 Glyma.14G048300 Glyma.13G204900 Glyma.01G178800 Glyma.19G017400 Glyma.04G012400 Glyma.18G048900 Glyma.10G136700 Glyma.02G121800 Glyma.10G128200 Glyma.09G010600 Glyma.17G223000 Glyma.01G009800
Glyma.20G239000 Glyma.09G249700 Glyma.17G167700 Glyma.06G101400 Glyma.18G013200 Glyma.06G231500 Glyma.10G242600 Glyma.08G166500 Glyma.20G026300 Glyma.13G220600 Glyma.13G206300 Glyma.02G305900 Glyma.06G243100 Glyma.13G137500 Glyma.16G111000 Glyma.08G085700 Glyma.16G188700 Glyma.13G041100 Glyma.04G082100 Glyma.20G221200 Glyma.02G241600 Glyma.15G187500 Glyma.01G053600 Glyma.16G167600 Glyma.06G074500
Glyma.07G258800 Glyma.15G016700 Glyma.16G189300 Glyma.06G232100 Glyma.10G112000 Glyma.01G215000 Glyma.05G200300 Glyma.06G193100 Glyma.20G028100 Glyma.11G078500 Glyma.18G267000 Glyma.03G068100 Glyma.17G134700 Glyma.15G115100 Glyma.19G197600 Glyma.08G049800 Glyma.03G203300 Glyma.15G008200 Glyma.03G001000 Glyma.16G137400 Glyma.14G090500 Glyma.17G082800 Glyma.13G238400 Glyma.07G251500 Glyma.18G063100
Glyma.19G141700 Glyma.15G217500 Glyma.20G225300 Glyma.01G074200 Glyma.03G107200 Glyma.03G073600 Glyma.01G078700 Glyma.03G083800 Glyma.10G105400 Glyma.02G131400 Glyma.12G209600 Glyma.13G065400 Glyma.06G184800 Glyma.08G124600 Glyma.12G118500 Glyma.06G126400 Glyma.11G110400 Glyma.02G010900 Glyma.01G151300 Glyma.18G030500 Glyma.06G081600 Glyma.03G123500 Glyma.08G180100 Glyma.08G251400 Glyma.18G123800
Glyma.07G178500 Glyma.09G269200 Glyma.02G122500 Glyma.12G055300 Glyma.12G192900 Glyma.07G048100 Glyma.01G137200 Glyma.02G257600 Glyma.09G280700 Glyma.07G191500 Glyma.02G196500 Glyma.03G112200 Glyma.06G244400 Glyma.07G075200 Glyma.04G065700 Glyma.18G107700 Glyma.11G132600 Glyma.12G181900 Glyma.05G167100 Glyma.19G006700 Glyma.06G260800 Glyma.07G046500 Glyma.16G119800 Glyma.06G300100 Glyma.08G007700
Glyma.17G048300 Glyma.10G149400 Glyma.20G160400 Glyma.17G250100 Glyma.02G115100 Glyma.14G042000 Glyma.17G074500 Glyma.19G223700 Glyma.08G356900 Glyma.01G033900 Glyma.07G267700 Glyma.18G184800 Glyma.17G083300 Glyma.06G161100 Glyma.13G197500 Glyma.16G055800 Glyma.17G102800 Glyma.02G169200 Glyma.06G088500 Glyma.13G210600 Glyma.15G227500 Glyma.20G120500 Glyma.17G074100 Glyma.07G017700 Glyma.17G189000
Glyma.07G223000 Glyma.10G212600 Glyma.18G078200 Glyma.20G228200 Glyma.19G001900 Glyma.05G059800 Glyma.02G049100 Glyma.18G215300 Glyma.13G223300 Glyma.03G165200 Glyma.13G217000 Glyma.14G156000 Glyma.13G329000 Glyma.10G003100 Glyma.04G192300 Glyma.19G251300 Glyma.09G265600 Glyma.12G118100 Glyma.19G230000 Glyma.07G175000 Glyma.17G002200 Glyma.08G302900 Glyma.20G051700 Glyma.13G240800 Glyma.09G058000
Glyma.07G132900 Glyma.05G147400 Glyma.07G258000 Glyma.18G078100 Glyma.06G258000 Glyma.04G007200 Glyma.01G014800 Glyma.17G058400 Glyma.11G096000 Glyma.01G143700 Glyma.02G007600 Glyma.13G171600 Glyma.11G086500 Glyma.07G010000 Glyma.06G313100 Glyma.07G045600 Glyma.04G088600 Glyma.14G177400 Glyma.03G225900 Glyma.12G215400 Glyma.05G192700 Glyma.20G037600 Glyma.20G186700 Glyma.04G153700 Glyma.18G229200
Glyma.12G139100 Glyma.08G338700 Glyma.01G196700 Glyma.17G145700 Glyma.17G013700 Glyma.15G164100 Glyma.18G044200 Glyma.08G045100 Glyma.16G005100 Glyma.06G305300 Glyma.15G098300 Glyma.20G146100 Glyma.07G204300 Glyma.18G181700 Glyma.06G060000 Glyma.10G230200 Glyma.15G135900 Glyma.01G046700 Glyma.08G120800 Glyma.10G294400 Glyma.20G173000 Glyma.01G065400 Glyma.05G212900 Glyma.11G014600 Glyma.14G088400
Glyma.02G296900 Glyma.14G003400 Glyma.01G103200 Glyma.03G018600 Glyma.12G231700 Glyma.15G099300 Glyma.03G240900 Glyma.05G156600 Glyma.14G203900 Glyma.10G285500 Glyma.02G253100 Glyma.14G106700 Glyma.18G233700 Glyma.11G182500 Glyma.06G114600 Glyma.10G263600 Glyma.04G207500 Glyma.14G170900 Glyma.02G204100 Glyma.08G024400 Glyma.11G207400 Glyma.04G195900 Glyma.09G075400 Glyma.11G032700 Glyma.14G065200
Glyma.05G127300 Glyma.14G030500 Glyma.08G243400 Glyma.13G350000 Glyma.16G179200 Glyma.19G252700 Glyma.10G111800 Glyma.14G106100 Glyma.03G122000 Glyma.10G166500 Glyma.01G132500 Glyma.10G171600 Glyma.06G124900 Glyma.02G040600 Glyma.05G207100 Glyma.09G073900 Glyma.20G087200 Glyma.15G115700 Glyma.01G052500 Glyma.03G026400 Glyma.20G139600 Glyma.05G218700 Glyma.02G080100 Glyma.20G193900 Glyma.18G121700
Glyma.12G083000 Glyma.09G102300 Glyma.19G195300 Glyma.19G195400 Glyma.04G236600 Glyma.11G003900 Glyma.15G096800 Glyma.13G252700 Glyma.05G232100 Glyma.05G235900 Glyma.07G072500 Glyma.09G245000 Glyma.06G059400 Glyma.08G091800 Glyma.18G257100 Glyma.04G091400 Glyma.09G270300 Glyma.03G085700 Glyma.05G131900 Glyma.04G057400 Glyma.03G079200 Glyma.20G244200 Glyma.18G074700 Glyma.09G070200 Glyma.09G249000
Glyma.13G123000 Glyma.09G140900 Glyma.08G059500 Glyma.04G139400 Glyma.18G296200 Glyma.08G351200 Glyma.11G164100 Glyma.08G142600 Glyma.15G150200 Glyma.19G091200 Glyma.02G041300 Glyma.05G093700 Glyma.04G064600 Glyma.01G017300 Glyma.17G035000 Glyma.17G154400 Glyma.06G138100 Glyma.05G152900 Glyma.08G099700 Glyma.12G212900 Glyma.17G106600 Glyma.08G078700 Glyma.08G014800 Glyma.20G118900 Glyma.04G230600
Glyma.14G213900 Glyma.05G082000 Glyma.16G137300 Glyma.03G156700 Glyma.13G174000 Glyma.01G149400 Glyma.18G045300 Glyma.02G107100 Glyma.04G102000 Glyma.19G182800 Glyma.03G228800 Glyma.07G050700 Glyma.05G053200 Glyma.05G189400 Glyma.12G085700 Glyma.01G240600 Glyma.19G130400 Glyma.03G076900 Glyma.17G126500 Glyma.13G219900 Glyma.16G188100 Glyma.08G355200 Glyma.10G259300 Glyma.10G212800 Glyma.02G228100
Glyma.12G214600 Glyma.10G270200 Glyma.14G078900 Glyma.09G147600 Glyma.01G240400 Glyma.07G024000 Glyma.17G004700 Glyma.04G199200 Glyma.08G122700 Glyma.14G154900 Glyma.15G111200 Glyma.17G000300 Glyma.15G188300 Glyma.13G293600 Glyma.13G030700 Glyma.08G222900 Glyma.01G021100 Glyma.20G070600 Glyma.04G077200 Glyma.19G130600 Glyma.07G195000 Glyma.08G211700 Glyma.10G007000 Glyma.08G127800 Glyma.03G146400
Glyma.04G099600 Glyma.05G099100 Glyma.02G025400 Glyma.06G049700 Glyma.13G242500 Glyma.13G286100 Glyma.15G010200 Glyma.06G080100 Glyma.01G024600 Glyma.18G092000 Glyma.08G168000 Glyma.13G115000 Glyma.10G087300 Glyma.18G263900 Glyma.10G185000 Glyma.13G195000 Glyma.09G100100 Glyma.15G106000 Glyma.14G094400 Glyma.10G101700 Glyma.11G252300 Glyma.17G204900 Glyma.05G096600 Glyma.15G107800 Glyma.14G163000
Glyma.03G025500 Glyma.14G049500 Glyma.14G109000 Glyma.07G100700 Glyma.19G143900 Glyma.01G239400 Glyma.04G124200 Glyma.20G207000 Glyma.11G035800 Glyma.03G228400 Glyma.02G041200 Glyma.11G219500 Glyma.03G226100 Glyma.01G180500 Glyma.18G159600 Glyma.05G022700 Glyma.14G064700 Glyma.02G035900 Glyma.12G105500 Glyma.02G197000 Glyma.16G062600 Glyma.15G177000 Glyma.06G322100 Glyma.06G191900 Glyma.10G182800
Glyma.06G238400 Glyma.17G099700 Glyma.07G014900 Glyma.02G266300 Glyma.15G184800 Glyma.19G077700 Glyma.08G080400 Glyma.08G086800 Glyma.02G166500 Glyma.18G231900 Glyma.01G158300 Glyma.13G053400 Glyma.06G076400 Glyma.16G149500 Glyma.13G343900 Glyma.01G068700 Glyma.19G003600 Glyma.04G050700 Glyma.10G225400 Glyma.07G028600 Glyma.12G025800 Glyma.09G109100 Glyma.15G069300 Glyma.04G248900 Glyma.04G211800
Glyma.08G364900 Glyma.20G069400 Glyma.17G004500 Glyma.06G187500 Glyma.10G064500 Glyma.14G126500 Glyma.18G234700 Glyma.08G249600 Glyma.06G314200 Glyma.09G193300 Glyma.16G046700 Glyma.17G039200 Glyma.18G269900 Glyma.03G078200 Glyma.01G208300 Glyma.18G199600 Glyma.09G276400 Glyma.17G058600 Glyma.14G048400 Glyma.11G141300 Glyma.01G062500 Glyma.18G243100 Glyma.15G030800 Glyma.14G192800 Glyma.03G187600
Glyma.10G055100 Glyma.06G252900 Glyma.19G051700 Glyma.11G153700 Glyma.13G117300 Glyma.09G038300 Glyma.10G111200 Glyma.06G276800 Glyma.04G027300 Glyma.13G367300 Glyma.05G242500 Glyma.11G234900 Glyma.13G036100 Glyma.07G225300 Glyma.15G004300 Glyma.05G166000 Glyma.04G019400 Glyma.03G117500 Glyma.13G002400 Glyma.09G135300 Glyma.07G022200 Glyma.19G263000 Glyma.13G223100 Glyma.10G253700 Glyma.17G211200
Glyma.09G014200 Glyma.17G026000 Glyma.08G074500 Glyma.01G035400 Glyma.07G013000 Glyma.06G276100 Glyma.17G035400 Glyma.08G054700 Glyma.20G242900 Glyma.19G212700 Glyma.13G355300 Glyma.17G117500 Glyma.13G316600 Glyma.09G032100 Glyma.13G317200 Glyma.12G222100 Glyma.12G207600 Glyma.14G147000 Glyma.01G186200 Glyma.14G082600 Glyma.19G132700 Glyma.07G164600 Glyma.19G244900 Glyma.U002600 Glyma.17G029000
Glyma.11G216900 Glyma.01G155900 Glyma.11G013200 Glyma.13G297100 Glyma.18G238700 Glyma.13G026900 Glyma.05G036000 Glyma.18G047800 Glyma.06G216500 Glyma.09G119200 Glyma.13G289600 Glyma.07G174200 Glyma.04G019100 Glyma.05G219600 Glyma.19G173600 Glyma.08G034400 Glyma.15G021000 Glyma.01G090500 Glyma.17G174000 Glyma.13G199200 Glyma.11G029500 Glyma.08G042400 Glyma.08G315400 Glyma.03G150100 Glyma.17G165700
Glyma.09G145100 Glyma.08G250800 Glyma.18G105600 Glyma.05G129300 Glyma.07G234500 Glyma.12G217800 Glyma.09G114300 Glyma.13G365400 Glyma.01G013600 Glyma.02G117700 Glyma.06G255100 Glyma.11G256600 Glyma.03G008500 Glyma.20G103700 Glyma.09G042100 Glyma.05G138100 Glyma.07G251100 Glyma.13G123400 Glyma.19G259200 Glyma.14G156800 Glyma.05G109600 Glyma.14G168700 Glyma.18G202200 Glyma.17G040000 Glyma.03G227100
Glyma.05G238400 Glyma.02G226300 Glyma.11G032200 Glyma.20G024600 Glyma.16G147600 Glyma.13G258600 Glyma.17G239600 Glyma.16G083700 Glyma.03G005500 Glyma.02G145100 Glyma.04G010400 Glyma.01G199600 Glyma.05G246700 Glyma.17G172900 Glyma.14G055600 Glyma.U001400 Glyma.15G163200 Glyma.18G155900 Glyma.06G125000 Glyma.17G028600 Glyma.08G022400 Glyma.04G197300 Glyma.03G243800 Glyma.04G165700 Glyma.19G190600
Glyma.20G008200 Glyma.15G013000 Glyma.11G231800 Glyma.07G264800 Glyma.01G222200 Glyma.08G206700 Glyma.07G211600 Glyma.17G164100 Glyma.12G052300 Glyma.08G300600 Glyma.02G277900 Glyma.19G138700 Glyma.13G119700 Glyma.05G197600 Glyma.02G223800 Glyma.15G253200 Glyma.14G137200 Glyma.02G212200 Glyma.15G087400 Glyma.13G048400 Glyma.09G210900 Glyma.05G085500 Glyma.09G152600 Glyma.09G074800 Glyma.07G173700
Glyma.09G073200 Glyma.20G179500 Glyma.06G116600 Glyma.12G227200 Glyma.20G025600 Glyma.06G102400 Glyma.06G234100 Glyma.18G238000 Glyma.18G276500 Glyma.08G071700 Glyma.05G216000 Glyma.08G162300 Glyma.10G013400 Glyma.14G136500 Glyma.02G128700 Glyma.03G097600 Glyma.01G022700 Glyma.14G012600 Glyma.09G172600 Glyma.09G167400 Glyma.15G191700 Glyma.12G224000 Glyma.02G055600 Glyma.13G228900 Glyma.15G020700
Glyma.03G106300 Glyma.04G057600 Glyma.09G017300 Glyma.11G145600 Glyma.U012000 Glyma.14G170600 Glyma.20G241400 Glyma.18G071600 Glyma.04G072200 Glyma.07G269000 Glyma.20G250000 Glyma.10G178300 Glyma.06G072700 Glyma.13G211700 Glyma.06G178000 Glyma.14G053100 Glyma.07G014100 Glyma.03G088900 Glyma.12G011400 Glyma.19G032000 Glyma.07G007700 Glyma.16G124500 Glyma.16G020000 Glyma.17G128800 Glyma.08G242300
Glyma.19G192100 Glyma.02G026900 Glyma.15G117200 Glyma.14G112500 Glyma.17G170300 Glyma.02G080200 Glyma.19G258400 Glyma.15G137300 Glyma.05G073200 Glyma.19G191100 Glyma.14G011000 Glyma.09G085200 Glyma.15G244600 Glyma.13G214100

Targets with a motif in a conserved element (2502):
Glyma.01G007900, Glyma.01G009300, Glyma.01G010900, Glyma.01G014700, Glyma.01G016500, Glyma.01G017800, Glyma.01G018300, Glyma.01G018700, Glyma.01G019300, Glyma.01G020100, Glyma.01G023500, Glyma.01G025000, Glyma.01G028300, Glyma.01G028700, Glyma.01G031100, Glyma.01G031400, Glyma.01G032600, Glyma.01G032700, Glyma.01G036500, Glyma.01G038100, Glyma.01G038800, Glyma.01G044600, Glyma.01G045500, Glyma.01G049100, Glyma.01G049400,
Glyma.01G053400, Glyma.01G054400, Glyma.01G055400, Glyma.01G061200, Glyma.01G061300, Glyma.01G065000, Glyma.01G066600, Glyma.01G075500, Glyma.01G077500, Glyma.01G078600, Glyma.01G079000, Glyma.01G082900, Glyma.01G086800, Glyma.01G088300, Glyma.01G089700, Glyma.01G091200, Glyma.01G093300, Glyma.01G093900, Glyma.01G095600, Glyma.01G104200, Glyma.01G105700, Glyma.01G111200, Glyma.01G113200, Glyma.01G119500, Glyma.01G121400,
Glyma.01G122300, Glyma.01G122900, Glyma.01G123200, Glyma.01G127900, Glyma.01G133000, Glyma.01G133300, Glyma.01G136100, Glyma.01G140100, Glyma.01G142600, Glyma.01G143100, Glyma.01G143200, Glyma.01G149100, Glyma.01G149800, Glyma.01G153300, Glyma.01G154500, Glyma.01G158900, Glyma.01G164100, Glyma.01G164400, Glyma.01G165700, Glyma.01G166800, Glyma.01G167200, Glyma.01G169400, Glyma.01G172200, Glyma.01G173100, Glyma.01G174600,
Glyma.01G175500, Glyma.01G178000, Glyma.01G184400, Glyma.01G186400, Glyma.01G187600, Glyma.01G187900, Glyma.01G188400, Glyma.01G189200, Glyma.01G190300, Glyma.01G191800, Glyma.01G194200, Glyma.01G195800, Glyma.01G205100, Glyma.01G209800, Glyma.01G210300, Glyma.01G219600, Glyma.01G220900, Glyma.01G223500, Glyma.01G225900, Glyma.01G226900, Glyma.01G227200, Glyma.01G233900, Glyma.01G236500, Glyma.01G237000, Glyma.01G238500,
Glyma.01G239300, Glyma.01G241600, Glyma.01G242500, Glyma.01G242600, Glyma.02G001000, Glyma.02G001600, Glyma.02G001800, Glyma.02G003500, Glyma.02G003600, Glyma.02G003700, Glyma.02G007700, Glyma.02G009200, Glyma.02G013500, Glyma.02G016700, Glyma.02G017500, Glyma.02G026500, Glyma.02G029400, Glyma.02G029600, Glyma.02G032700, Glyma.02G033500, Glyma.02G033800, Glyma.02G035600, Glyma.02G035800, Glyma.02G036500, Glyma.02G039300,
Glyma.02G040500, Glyma.02G041500, Glyma.02G044300, Glyma.02G049700, Glyma.02G050800, Glyma.02G052800, Glyma.02G053600, Glyma.02G054800, Glyma.02G055100, Glyma.02G057000, Glyma.02G057500, Glyma.02G062700, Glyma.02G067600, Glyma.02G068700, Glyma.02G070000, Glyma.02G070600, Glyma.02G086400, Glyma.02G086500, Glyma.02G091200, Glyma.02G092900, Glyma.02G093000, Glyma.02G094100, Glyma.02G095800, Glyma.02G096300, Glyma.02G096800,
Glyma.02G097000, Glyma.02G099100, Glyma.02G099500, Glyma.02G103000, Glyma.02G105200, Glyma.02G105900, Glyma.02G106700, Glyma.02G107000, Glyma.02G108500, Glyma.02G108900, Glyma.02G111600, Glyma.02G113300, Glyma.02G113800, Glyma.02G116600, Glyma.02G124300, Glyma.02G125300, Glyma.02G125400, Glyma.02G128900, Glyma.02G129100, Glyma.02G132400, Glyma.02G132800, Glyma.02G137400, Glyma.02G140400, Glyma.02G142100, Glyma.02G143900,
Glyma.02G144900, Glyma.02G146800, Glyma.02G146900, Glyma.02G149400, Glyma.02G149700, Glyma.02G154300, Glyma.02G155900, Glyma.02G159700, Glyma.02G162000, Glyma.02G165400, Glyma.02G166600, Glyma.02G166700, Glyma.02G167300, Glyma.02G168100, Glyma.02G177100, Glyma.02G178100, Glyma.02G197100, Glyma.02G198000, Glyma.02G198400, Glyma.02G198700, Glyma.02G199000, Glyma.02G199100, Glyma.02G200800, Glyma.02G203200, Glyma.02G204000,
Glyma.02G205800, Glyma.02G206000, Glyma.02G210200, Glyma.02G213500, Glyma.02G215500, Glyma.02G216100, Glyma.02G217800, Glyma.02G219300, Glyma.02G219600, Glyma.02G220700, Glyma.02G223100, Glyma.02G230800, Glyma.02G234600, Glyma.02G235200, Glyma.02G235500, Glyma.02G237000, Glyma.02G239600, Glyma.02G240500, Glyma.02G242100, Glyma.02G242400, Glyma.02G242500, Glyma.02G244700, Glyma.02G247600, Glyma.02G249700, Glyma.02G251800,
Glyma.02G253000, Glyma.02G257000, Glyma.02G257100, Glyma.02G258900, Glyma.02G266000, Glyma.02G271500, Glyma.02G272500, Glyma.02G272600, Glyma.02G274800, Glyma.02G275900, Glyma.02G279300, Glyma.02G283000, Glyma.02G287700, Glyma.02G291500, Glyma.02G294000, Glyma.02G294100, Glyma.02G295400, Glyma.02G296000, Glyma.02G296600, Glyma.02G297400, Glyma.02G297800, Glyma.02G300700, Glyma.02G301000, Glyma.02G302100, Glyma.02G302200,
Glyma.02G304600, Glyma.02G305300, Glyma.02G305500, Glyma.02G308800, Glyma.03G001600, Glyma.03G002800, Glyma.03G003800, Glyma.03G004200, Glyma.03G004400, Glyma.03G004800, Glyma.03G005900, Glyma.03G007900, Glyma.03G008100, Glyma.03G009700, Glyma.03G015000, Glyma.03G015800, Glyma.03G016600, Glyma.03G017500, Glyma.03G017800, Glyma.03G019600, Glyma.03G019700, Glyma.03G021400, Glyma.03G022700, Glyma.03G023100, Glyma.03G023500,
Glyma.03G031600, Glyma.03G031800, Glyma.03G035200, Glyma.03G041500, Glyma.03G043100, Glyma.03G043700, Glyma.03G044100, Glyma.03G052400, Glyma.03G053400, Glyma.03G057600, Glyma.03G062600, Glyma.03G064600, Glyma.03G074700, Glyma.03G076800, Glyma.03G078000, Glyma.03G078400, Glyma.03G081900, Glyma.03G082000, Glyma.03G082800, Glyma.03G084300, Glyma.03G086300, Glyma.03G086800, Glyma.03G087200, Glyma.03G096400, Glyma.03G099900,
Glyma.03G106600, Glyma.03G107000, Glyma.03G108100, Glyma.03G115400, Glyma.03G118100, Glyma.03G119000, Glyma.03G119800, Glyma.03G120500, Glyma.03G122100, Glyma.03G124300, Glyma.03G128300, Glyma.03G128600, Glyma.03G129600, Glyma.03G134900, Glyma.03G135100, Glyma.03G137600, Glyma.03G138700, Glyma.03G139500, Glyma.03G139700, Glyma.03G139800, Glyma.03G140700, Glyma.03G143100, Glyma.03G145500, Glyma.03G148300, Glyma.03G149600,
Glyma.03G155700, Glyma.03G156400, Glyma.03G156800, Glyma.03G165100, Glyma.03G170700, Glyma.03G173600, Glyma.03G176100, Glyma.03G180800, Glyma.03G185400, Glyma.03G186100, Glyma.03G193800, Glyma.03G194000, Glyma.03G195100, Glyma.03G195200, Glyma.03G195500, Glyma.03G196900, Glyma.03G203000, Glyma.03G204300, Glyma.03G206200, Glyma.03G206900, Glyma.03G208500, Glyma.03G208600, Glyma.03G211800, Glyma.03G212400, Glyma.03G220500,
Glyma.03G223700, Glyma.03G224400, Glyma.03G224600, Glyma.03G227300, Glyma.03G229000, Glyma.03G230300, Glyma.03G232800, Glyma.03G233100, Glyma.03G233300, Glyma.03G233400, Glyma.03G234200, Glyma.03G234700, Glyma.03G237700, Glyma.03G237800, Glyma.03G240400, Glyma.03G249000, Glyma.03G251700, Glyma.03G254000, Glyma.03G254500, Glyma.03G255900, Glyma.03G258800, Glyma.03G259200, Glyma.03G260800, Glyma.03G261300, Glyma.03G262100,
Glyma.04G002200, Glyma.04G004100, Glyma.04G012900, Glyma.04G015600, Glyma.04G017100, Glyma.04G020100, Glyma.04G023300, Glyma.04G026800, Glyma.04G026900, Glyma.04G028400, Glyma.04G031600, Glyma.04G033200, Glyma.04G033900, Glyma.04G036700, Glyma.04G036800, Glyma.04G039000, Glyma.04G039600, Glyma.04G041700, Glyma.04G042100, Glyma.04G042800, Glyma.04G045900, Glyma.04G046600, Glyma.04G048200, Glyma.04G048500, Glyma.04G048900,
Glyma.04G050200, Glyma.04G051000, Glyma.04G052200, Glyma.04G054700, Glyma.04G062900, Glyma.04G063100, Glyma.04G063300, Glyma.04G063600, Glyma.04G064500, Glyma.04G066200, Glyma.04G071000, Glyma.04G073500, Glyma.04G075400, Glyma.04G076000, Glyma.04G077300, Glyma.04G085800, Glyma.04G086000, Glyma.04G091600, Glyma.04G092800, Glyma.04G098800, Glyma.04G099900, Glyma.04G100600, Glyma.04G112400, Glyma.04G119600, Glyma.04G120000,
Glyma.04G124300, Glyma.04G132700, Glyma.04G135600, Glyma.04G136600, Glyma.04G139500, Glyma.04G146600, Glyma.04G148500, Glyma.04G150600, Glyma.04G150700, Glyma.04G151000, Glyma.04G151100, Glyma.04G156700, Glyma.04G156900, Glyma.04G159300, Glyma.04G164300, Glyma.04G164600, Glyma.04G172500, Glyma.04G174700, Glyma.04G176300, Glyma.04G177100, Glyma.04G178600, Glyma.04G180200, Glyma.04G181500, Glyma.04G183700, Glyma.04G188500,
Glyma.04G189900, Glyma.04G191100, Glyma.04G192600, Glyma.04G193800, Glyma.04G194900, Glyma.04G196800, Glyma.04G198100, Glyma.04G199300, Glyma.04G199400, Glyma.04G201900, Glyma.04G207000, Glyma.04G209700, Glyma.04G212200, Glyma.04G213000, Glyma.04G214100, Glyma.04G216100, Glyma.04G219000, Glyma.04G222900, Glyma.04G225000, Glyma.04G228200, Glyma.04G231300, Glyma.04G233300, Glyma.04G233400, Glyma.04G234500, Glyma.04G235700,
Glyma.04G236800, Glyma.04G237100, Glyma.04G237300, Glyma.04G237600, Glyma.04G240600, Glyma.04G241900, Glyma.04G243800, Glyma.04G248300, Glyma.04G248600, Glyma.04G249400, Glyma.04G250300, Glyma.04G251100, Glyma.04G253800, Glyma.04G256900, Glyma.05G002000, Glyma.05G002300, Glyma.05G006100, Glyma.05G007100, Glyma.05G011500, Glyma.05G013300, Glyma.05G014600, Glyma.05G015000, Glyma.05G015700, Glyma.05G017700, Glyma.05G020200,
Glyma.05G020800, Glyma.05G023500, Glyma.05G025000, Glyma.05G027000, Glyma.05G027400, Glyma.05G027500, Glyma.05G028600, Glyma.05G029600, Glyma.05G030000, Glyma.05G031400, Glyma.05G031500, Glyma.05G032400, Glyma.05G032800, Glyma.05G035200, Glyma.05G035500, Glyma.05G037800, Glyma.05G040700, Glyma.05G040900, Glyma.05G053900, Glyma.05G056000, Glyma.05G057300, Glyma.05G057400, Glyma.05G057600, Glyma.05G059200, Glyma.05G060100,
Glyma.05G061100, Glyma.05G062300, Glyma.05G062700, Glyma.05G064800, Glyma.05G081000, Glyma.05G081900, Glyma.05G082800, Glyma.05G083900, Glyma.05G085400, Glyma.05G086100, Glyma.05G087000, Glyma.05G092000, Glyma.05G095900, Glyma.05G096000, Glyma.05G097100, Glyma.05G097300, Glyma.05G097500, Glyma.05G098900, Glyma.05G108200, Glyma.05G109100, Glyma.05G114000, Glyma.05G115300, Glyma.05G120100, Glyma.05G122100, Glyma.05G124500,
Glyma.05G131800, Glyma.05G132000, Glyma.05G135300, Glyma.05G135800, Glyma.05G137300, Glyma.05G138700, Glyma.05G142600, Glyma.05G153300, Glyma.05G155100, Glyma.05G158300, Glyma.05G158900, Glyma.05G159000, Glyma.05G165900, Glyma.05G166600, Glyma.05G168100, Glyma.05G168700, Glyma.05G175900, Glyma.05G179000, Glyma.05G189500, Glyma.05G191300, Glyma.05G193600, Glyma.05G195900, Glyma.05G198600, Glyma.05G203400, Glyma.05G207400,
Glyma.05G210300, Glyma.05G210500, Glyma.05G211100, Glyma.05G211500, Glyma.05G225100, Glyma.05G226000, Glyma.05G229900, Glyma.05G231000, Glyma.05G235500, Glyma.05G241000, Glyma.05G241600, Glyma.05G241900, Glyma.05G245900, Glyma.06G007000, Glyma.06G012300, Glyma.06G013800, Glyma.06G013900, Glyma.06G017300, Glyma.06G019600, Glyma.06G022000, Glyma.06G024000, Glyma.06G024900, Glyma.06G026100, Glyma.06G026700, Glyma.06G026900,
Glyma.06G027500, Glyma.06G031800, Glyma.06G033300, Glyma.06G034400, Glyma.06G036900, Glyma.06G037300, Glyma.06G037600, Glyma.06G038600, Glyma.06G039600, Glyma.06G040900, Glyma.06G044700, Glyma.06G047900, Glyma.06G048500, Glyma.06G049400, Glyma.06G050000, Glyma.06G053400, Glyma.06G055200, Glyma.06G055800, Glyma.06G057000, Glyma.06G057600, Glyma.06G057800, Glyma.06G061400, Glyma.06G066400, Glyma.06G067100, Glyma.06G072600,
Glyma.06G073000, Glyma.06G074300, Glyma.06G074600, Glyma.06G075100, Glyma.06G076200, Glyma.06G076600, Glyma.06G077200, Glyma.06G078400, Glyma.06G080200, Glyma.06G083500, Glyma.06G086400, Glyma.06G086500, Glyma.06G094600, Glyma.06G096500, Glyma.06G100500, Glyma.06G101500, Glyma.06G107700, Glyma.06G109000, Glyma.06G112700, Glyma.06G113400, Glyma.06G117700, Glyma.06G118100, Glyma.06G120500, Glyma.06G121600, Glyma.06G125800,
Glyma.06G127900, Glyma.06G129000, Glyma.06G130100, Glyma.06G130300, Glyma.06G131500, Glyma.06G132000, Glyma.06G140300, Glyma.06G142400, Glyma.06G147500, Glyma.06G147600, Glyma.06G148600, Glyma.06G150100, Glyma.06G153300, Glyma.06G157900, Glyma.06G158200, Glyma.06G160600, Glyma.06G163600, Glyma.06G168600, Glyma.06G181900, Glyma.06G182900, Glyma.06G184500, Glyma.06G184600, Glyma.06G185800, Glyma.06G187000, Glyma.06G188400,
Glyma.06G195500, Glyma.06G198200, Glyma.06G199000, Glyma.06G202000, Glyma.06G204200, Glyma.06G209100, Glyma.06G212600, Glyma.06G213400, Glyma.06G213600, Glyma.06G218500, Glyma.06G219700, Glyma.06G223200, Glyma.06G223700, Glyma.06G224100, Glyma.06G225900, Glyma.06G226500, Glyma.06G229400, Glyma.06G234300, Glyma.06G234700, Glyma.06G238100, Glyma.06G240500, Glyma.06G242100, Glyma.06G242400, Glyma.06G242600, Glyma.06G243000,
Glyma.06G244300, Glyma.06G246000, Glyma.06G249300, Glyma.06G252300, Glyma.06G253600, Glyma.06G254200, Glyma.06G267000, Glyma.06G269800, Glyma.06G270000, Glyma.06G275800, Glyma.06G283800, Glyma.06G284900, Glyma.06G293300, Glyma.06G296000, Glyma.06G296200, Glyma.06G301700, Glyma.06G306700, Glyma.06G309300, Glyma.06G310200, Glyma.06G311000, Glyma.06G313000, Glyma.06G314300, Glyma.06G318800, Glyma.06G322300, Glyma.07G000100,
Glyma.07G003800, Glyma.07G005100, Glyma.07G006600, Glyma.07G008400, Glyma.07G010700, Glyma.07G016300, Glyma.07G016700, Glyma.07G020500, Glyma.07G023000, Glyma.07G023100, Glyma.07G028800, Glyma.07G030400, Glyma.07G030500, Glyma.07G030900, Glyma.07G032700, Glyma.07G035400, Glyma.07G035900, Glyma.07G036500, Glyma.07G036700, Glyma.07G037400, Glyma.07G039000, Glyma.07G039900, Glyma.07G040400, Glyma.07G041200, Glyma.07G041600,
Glyma.07G045300, Glyma.07G047200, Glyma.07G048200, Glyma.07G049100, Glyma.07G049600, Glyma.07G051500, Glyma.07G052300, Glyma.07G056200, Glyma.07G056700, Glyma.07G057400, Glyma.07G057500, Glyma.07G058400, Glyma.07G060000, Glyma.07G060400, Glyma.07G068700, Glyma.07G069200, Glyma.07G069300, Glyma.07G070200, Glyma.07G072100, Glyma.07G072300, Glyma.07G076100, Glyma.07G079100, Glyma.07G083500, Glyma.07G083800, Glyma.07G085800,
Glyma.07G089000, Glyma.07G089300, Glyma.07G098400, Glyma.07G099100, Glyma.07G099400, Glyma.07G105900, Glyma.07G106000, Glyma.07G107100, Glyma.07G107300, Glyma.07G107400, Glyma.07G108300, Glyma.07G114400, Glyma.07G117000, Glyma.07G122700, Glyma.07G123900, Glyma.07G125300, Glyma.07G127000, Glyma.07G127300, Glyma.07G131000, Glyma.07G131300, Glyma.07G132100, Glyma.07G132500, Glyma.07G132600, Glyma.07G133500, Glyma.07G133700,
Glyma.07G134000, Glyma.07G135100, Glyma.07G138700, Glyma.07G138800, Glyma.07G139500, Glyma.07G140900, Glyma.07G144800, Glyma.07G144900, Glyma.07G146800, Glyma.07G147300, Glyma.07G147700, Glyma.07G150400, Glyma.07G151100, Glyma.07G153900, Glyma.07G158600, Glyma.07G160000, Glyma.07G161800, Glyma.07G162400, Glyma.07G163900, Glyma.07G168100, Glyma.07G168600, Glyma.07G168800, Glyma.07G170300, Glyma.07G172500, Glyma.07G193100,
Glyma.07G195400, Glyma.07G198300, Glyma.07G201800, Glyma.07G202100, Glyma.07G207300, Glyma.07G207700, Glyma.07G208000, Glyma.07G208400, Glyma.07G211300, Glyma.07G212200, Glyma.07G216600, Glyma.07G217600, Glyma.07G218000, Glyma.07G219400, Glyma.07G221200, Glyma.07G221300, Glyma.07G222000, Glyma.07G223300, Glyma.07G225500, Glyma.07G226000, Glyma.07G227100, Glyma.07G228700, Glyma.07G229300, Glyma.07G230500, Glyma.07G231500
